Hexose metabolism in Catenulispora acidiphila DSM 44928

Class: Carbohydrate metabolism. Proteins placed by automatic annotation (unreviewed entries).

Member: aldose 1-epimerase (EC 5.1.3.3). Genes: Caci_4369 (C7QJZ5)
  alpha-D-glucose = beta-D-glucose [RHEA:10264]
